Organism: Pseudomonas cremoricolorata. Proteins placed by automatic annotation (unreviewed entries).

Member: glycerol-3-phosphate dehydrogenase [NAD(P)(+)] (EC 1.1.1.94); glycerol-3-phosphate dehydrogenase (NAD(+)) (EC 1.1.1.8). Genes: gpsA (LK03_14150, A0A089WP65)
  sn-glycerol 3-phosphate + NAD(+) = dihydroxyacetone phosphate + NADH + H(+) [RHEA:11092]
  sn-glycerol 3-phosphate + NADP(+) = dihydroxyacetone phosphate + NADPH + H(+) [RHEA:11096]

Pathway: glycerophospholipid metabolism (membrane lipid metabolism) in Pseudomonas cremoricolorata.
